XMP biosynthesis via de novo pathway in Hymenobacter perfusus

Class: Purine metabolism. Proteins placed by automatic annotation (unreviewed entries).

Sub-pathway: XMP from IMP
Step 1 of 1: IMP dehydrogenase (EC 1.1.1.205). Genes: guaB (EI293_01910, A0A3R9MHI5)
  IMP + NAD(+) + H2O = XMP + NADH + H(+) [RHEA:11708]
